Afu_draft (panAsp-GEM): Reactions with no subsystem (part 7 of 8)
Organism: Aspergillus fumigatus
1247 reactions and 823 genes.

922. Methanol:oxygen oxidereductase (R1584), EC 1.1.3.13
   H2O [endoplasmic_reticulum] + 2 formaldehyde [endoplasmic_reticulum] -> Methanol [endoplasmic_reticulum] + formate [endoplasmic_reticulum]  (endoplasmic_reticulum)
   Genes: cluster_10171

923. Methanol:oxygen oxidereductase (R1586), EC 1.1.3.13
   H2O + oxygen + penicillin N <-> NH3 + H2O2 + Pentanal  (nucleus)
   Genes: cluster_6876

924. Methanol:oxygen oxidereductase (R1587), EC 1.1.3.13
   H2O + oxygen + penicillin N <-> NH3 + H2O2 + Pentanal  (cytoplasm)
   Genes: cluster_6876

925. Mannose-1-phosphate guanylyltransferase (R1496), EC 2.7.7.13
   2 GDP-mannose [endoplasmic_reticulum] + (GlcNAc)2 (Man)4 (PP-Dol)1 [endoplasmic_reticulum] <-> 2 GDP [endoplasmic_reticulum] + (GlcNAc)2 (Man)5 (PP-Dol)1 [endoplasmic_reticulum]  (endoplasmic_reticulum)
   Genes: cluster_5247

926. L-tryptophan -tRNA(Trp) ligase (AMP-forming) (R129), EC 6.1.1.2
   ATP + L-tryptophan + tRNA(Trp) <-> AMP + diphosphate + L-Tryptophanyl-tRNA(Trp)  (nucleus)
   Genes: cluster_12440 or cluster_6128

927. L-tryptophan -tRNA(Trp) ligase (AMP-forming) (R130), EC 6.1.1.2
   ATP + L-tryptophan + tRNA(Trp) <-> diphosphate + AMP + L-Tryptophanyl-tRNA(Trp)  (extracellular)
   Genes: cluster_12440 or cluster_6128

928. L-tryptophan -tRNA(Trp) ligase (AMP-forming) (R131), EC 6.1.1.2
   ATP + L-tryptophan + tRNA(Trp) <-> AMP + diphosphate + L-Tryptophanyl-tRNA(Trp)  (mitochondrion)
   Genes: cluster_12440 or cluster_6128

929. Diamine transaminase (R1995), EC 2.6.1.29
   acetyl-CoA + spermine -> CoA + N1-Acetylspermine  (nucleus)
   Genes: cluster_6703

930. Citrate synthase (citA) (R330), EC 2.3.3.1
   CoA + 3-oxoheptanoyl-CoA -> acetyl-CoA + Pentanoyl-CoA  (mitochondrion)
   Genes: cluster_2664 or cluster_3646

931. Long-chain-fatty-acid-CoA ligase (R624), EC 6.2.1.3
   CoA + ATP + octanoate -> H2O + AMP + diphosphate + octanoyl-CoA  (peroxisome)
   Genes: cluster_13801 or cluster_3212 or cluster_4464

932. acyl-CoA oxidase (octanoyl-CoA) (R701), EC 1.3.3.6
   oxygen + octanoyl-CoA -> H2O2 + trans-oct-2-enoyl-CoA  (peroxisome)
   Genes: cluster_3362

933. IPC synthase (R2994)
   ceramide-3 + 1-phosphatidyl-1D-myo-inositol -> inositol-P-ceramide C (C24) + Diacylglycerol  (golgi)
   Genes: cluster_4597 and cluster_8127

934. Non enzymatic reaction (R374)
   cPMP + Sulfur donor -> H2Dtpp-mP  (mitochondrion)
   Genes: cluster_15506

935. Propanoate:CoA ligase (AMP-forming) (R2161), EC 6.2.1.1, 6.2.1.17
   ATP + CoA + Pentadecanoic acid -> AMP + diphosphate + Pentadecanoyl-CoA  (mitochondrion)
   Genes: cluster_4700

936. Succinate dehydrogenase (R340), EC 1.3.99.1
   FAD + Pentadecanoyl-CoA -> FADH2 + Pentadec-2-enoyl-CoA  (mitochondrion)
   Genes: cluster_5565 or cluster_7128

937. Methanol:oxygen oxidereductase (R1590), EC 1.1.3.13
   H2O2 + 2 phenolic donor <-> 2 H2O + 2 phenolic radical donor  (nucleus)
   Genes: cluster_1013 or cluster_10824 or cluster_12820 or cluster_14719 or cluster_14992 or cluster_15025 or cluster_16304 or cluster_6607 or cluster_8056

938. Methanol:oxygen oxidereductase (R1591), EC 1.1.3.13
   H2O2 + 2 phenolic donor <-> 2 H2O + 2 phenolic radical donor  (extracellular)
   Genes: cluster_1013 or cluster_10824 or cluster_12820 or cluster_14719 or cluster_14992 or cluster_15025 or cluster_16304 or cluster_6607 or cluster_8056

939. Methanol:oxygen oxidereductase (R1592), EC 1.1.3.13
   H2O2 + 2 phenolic donor <-> 2 H2O + 2 phenolic radical donor  (mitochondrion)
   Genes: cluster_1013 or cluster_10824 or cluster_12820 or cluster_14719 or cluster_14992 or cluster_15025 or cluster_16304 or cluster_6607 or cluster_8056

940. Triacylglycerol lipase (R998), EC 3.1.1.3
   H2O + Triacylglycerol -> 0.327 linoleate + 0.024 laurate + 0.006 icosanoate + 0.012 Tetradecenoate + 0.008 hexadecadienoyl + 0.002 Pentadecanoic acid + 0.002 Heptadecanoate + 0.032 Octadecatrienoate + 0.154 palmitate + 0.374 (9Z)-Octadecenoic acid + 0.026 stearate + 0.013 myristate + 0.02 palmitoleate + Diacylglycerol  (extracellular)
   Genes: cluster_11949 or cluster_4630 or cluster_4674 or cluster_5723 or cluster_7454

941. Purine nucleosidase/purine nucleoside hydrolase (R2278), EC 3.2.2.1
   H2O + inosine -> hypoxanthine + D-ribose  (cytoplasm)
   Genes: cluster_6145

942. Succinate dehydrogenase (R333), EC 1.3.99.1
   FAD + tridecanoyl-CoA -> FADH2 + Tridec-2-enoyl-CoA  (peroxisome)
   Genes: cluster_5565 or cluster_7128

943. Fructose-2,6-bisphosphatase (R1238), EC 3.1.3.11
   H2O + Tridec-2-enoyl-CoA <-> 3-hydroxytridecanoyl-CoA  (peroxisome)
   Genes: cluster_12351

944. TAG (1-16:0, 2-16:1, 3-16:1) transport, ER membrane-lipid particle (R1065), EC 3.1.1.3
   1-Acyl-sn-glycero-3-phosphoethanolamine [lipid_particle] + oleoyl-CoA [lipid_particle] <-> Phosphatidylethanolamine [lipid_particle] + coenzyme A [lipid_particle]  (lipid_particle)
   Genes: cluster_4166

945. Inorganic diphosphatase (R480), EC 3.6.1.1
   H2O + diphosphate -> 2 phosphate  (cytoplasm)
   Genes: cluster_11448 or cluster_8979

946. Inorganic diphosphatase (R481), EC 3.6.1.1
   H2O + diphosphate -> 2 phosphate  (mitochondrion)
   Genes: cluster_11448 or cluster_8979

947. Trehalose-phosphatase (R2088), EC 2.4.1.15, 3.1.3.12
   H2O + alpha,alpha-trehalose 6-phosphate -> phosphate + alpha,alpha-Trehalose  (cytoplasm)
   Genes: (cluster_1733 or cluster_6231) and (cluster_1672 or cluster_1695) and cluster_1631

948. Carbohydrate pseudoreaction (R3626)
   0.14714 chitosan + 1.14131 chitin + 3.70572 1,3-beta-D-Glucan + 0.225318 alpha,alpha-Trehalose + 0.0896541 D-mannitol -> Carbohydrate  (cytoplasm)

949. Trehalose synthase (R2107), EC 5.4.99.16
   alpha,alpha-Trehalose <-> maltose  (cytoplasm)
   Genes: cluster_3656

950. Glycogen phosphorylase (R2089), EC 2.4.1.1
   phosphate + maltotetraose -> alpha-D-glucose 1-phosphate + maltotriose  (nucleus)
   Genes: cluster_1869

951. Glycogen phosphorylase (R2090), EC 2.4.1.1
   phosphate + maltotetraose -> alpha-D-glucose 1-phosphate + maltotriose  (cytoplasm)
   Genes: cluster_1869

952. benzoylformate decarboxylase (R2901), EC 4.1.1.7
   Benzoylformate -> CO2 + benzaldehyde  (cytoplasm)
   Genes: cluster_1032

953. Amine oxidase (AO-I and AO-II) (R3000), EC 1.4.3.6
   H2O + oxygen + Benzamide <-> NH3 + H2O2 + benzaldehyde  (cytoplasm)
   Genes: cluster_6876

954. Phospholipases (R1067), EC 3.1.1.4, 3.1.1.32
   phosphatidylcholine -> 0.7732 Hexadecanoyl-[acp] + 0.139 Hexadecenoyl-[acp] + 0.2765 Octadecanoyl-[acyl-carrier protein] + 0.4377 Octadecenoyl-[acp] + 1.1351 Linolenoyl-[acp] + Lysophosphatidylcholine + 0.1052 trans-Tetradec-2-enoyl-[acp] + 0.0991 Hexadecadienoic acid-[acp] + 0.1355 Heptadecanoic acid-[acp] + 0.0148 Eicosanoic acid-[acp] + 0.0798 Dodecanoyl-[acyl-carrier protein] + 0.0835 Tetradecanoyl-[acp]  (mitochondrion)
   Genes: cluster_1420

955. L-Galactonate dehydratase (R2091), EC 4.2.1.-
   L-galactonate -> H2O + 2-keto-3-deoxy-L-galactonate  (cytoplasm)

956. Propanoate:CoA ligase (AMP-forming) (R2162), EC 6.2.1.1, 6.2.1.17
   NTP + RNA <-> diphosphate + transfer RNA  (nucleus)
   Genes: cluster_63

957. Aspartyl-tRNA synthetase (R67), EC 6.1.1.12
   ATP + transfer RNA + L-aspartate -> AMP + diphosphate + L-aspartyl-tRNA(Asp)  (nucleus)
   Genes: cluster_1600

958. Asparagine synthase (R65), EC 6.3.5.4
   ATP + tRNA(Asp) + L-aspartate <-> AMP + diphosphate + L-aspartyl-tRNA(Asp)  (nucleus)
   Genes: cluster_5206

959. Methionyl-tRNA synthetase (R471), EC 6.1.1.10
   7 ATP + 6 L-methionine + 4 transfer RNA -> 2 H2O + AMP + 8 diphosphate + 6 L-methionyl-tRNA(Met)  (nucleus)
   Genes: cluster_3687 or cluster_4689

960. Phenylalanyl-tRNA synthetase (R2026), EC 6.1.1.20
   ATP + L-phenylalanine + transfer RNA -> AMP + diphosphate + L-Phenylalanyl-tRNA(Phe)  (nucleus)
   Genes: cluster_2710 and cluster_4458 and cluster_6219

961. Chitinase (R2094), EC 3.2.1.14
   2 chitin -> H2O + chitobiose  (extracellular)
   Genes: cluster_1072 or cluster_11035 or cluster_1555 or cluster_1761 or cluster_1906 or cluster_3498 or cluster_540 or cluster_601 or cluster_7789 or cluster_7872 or cluster_866 or cluster_875 or cluster_8894

962. 3-oxoacyl-[acyl-carrier-protein] synthase (R628), EC 2.3.1.41
   Malonyl-[acyl-carrier protein] + Nonanoyl-[acp] -> CO2 + Acyl-carrier protein + 3-oxoundecanoyl-[acp]  (nucleus)
   Genes: cluster_7640

963. Nitrite reductase (R1654), EC 1.7.1.4
   3 NADPH + nitrite -> H2O + 3 NADP(+) + Ammonium hydroxide  (nucleus)
   Genes: cluster_1135

964. Cytosine deaminase (R2356), EC 3.5.4.1
   cytosine -> NH3 + uracil  (nucleus)
   Genes: cluster_6234

965. Cytosine deaminase (R2357), EC 3.5.4.1
   cytosine -> uracil + NH3  (cytoplasm)
   Genes: cluster_6234

966. Citrate synthase (citA) (R336), EC 2.3.3.1
   CoA + 3-oxotridecanoyl-CoA -> acetyl-CoA + Undecanoyl-CoA  (mitochondrion)
   Genes: cluster_2664 or cluster_3646

967. Succinate dehydrogenase (R337), EC 1.3.99.1
   FAD + Undecanoyl-CoA -> FADH2 + Undec-2-enoyl-CoA  (mitochondrion)
   Genes: cluster_5565 or cluster_7128

968. Pyruvate carboxylase (pyc) (R1214), EC 6.4.1.4
   ATP + 3-methylbut-2-enoyl-CoA + bicarbonate -> phosphate + ADP + trans-3-methylglutaconyl-CoA  (mitochondrion)
   Genes: cluster_2793 and cluster_4227

969. Acyl-CoA synthetase (R630), EC 6.2.1.3
   ATP + CoA + decanoate -> H2O + diphosphate + AMP + decanoyl-CoA  (extracellular)
   Genes: cluster_13801

970. Glucosamine-6-phosphate deaminase (R2096), EC 3.5.99.6
   H2O + D-glucosamine 6-phosphate -> NH3 + beta-D-fructofuranose 6-phosphate  (mitochondrion)
   Genes: cluster_10131

971. Alkaline phosphatase (R1796), EC 3.1.3.-
   H2O + 6-Phospho-D-gluconate -> phosphate + D-gluconate  (extracellular)
   Genes: cluster_6620

972. Acyl-CoA synthetase (R631), EC 6.2.1.3
   ATP + CoA + decanoate -> diphosphate + AMP + decanoyl-CoA  (cytoplasm)
   Genes: cluster_4700

973. Acyl-CoA synthetase (R632), EC 6.2.1.3
   ATP + CoA + decanoate -> AMP + diphosphate + decanoyl-CoA  (mitochondrion)
   Genes: cluster_4700

974. sterol 14-demethylase (R633), EC 1.3.1.70
   NADPH + 4,4-dimethylcholesta-8,14,24-trienol[c] -> NADP(+) + 14-demethyllanosterol  (mitochondrion)
   Genes: cluster_6217

975. alpha-Amylase (R2098), EC 3.2.1.3, 2.4.1.25, 3.2.1.33
   3 H2O + glycogen -> 4 alpha-D-glucose  (extracellular)
   Genes: cluster_3949 or cluster_4256

976. alpha-Amylase (R2099), EC 3.2.1.3, 2.4.1.25, 3.2.1.33
   3 H2O + glycogen -> 4 alpha-D-glucose  (vacuole)
   Genes: cluster_10513

977. 1,4-alpha-Glucan branching enzyme (R2100), EC 2.4.1.18
   H2O + 5 Amylose -> 10 B00001 + Amylopectin  (cytoplasm)
   Genes: cluster_2864

978. 1,4-alpha-Glucan branching enzyme (R2101), EC 2.4.1.18
   H2O + 5 Amylose -> 10 B00001 + Amylopectin  (peroxisome)
   Genes: cluster_2864

979. chitosan exo-1,4-beta-D-glucosaminidase; chitosan glucosaminohydrolase (R124), EC 3.2.1.165
   2 H2O + chitosan -> 3 D-glucosamine  (cytoplasm)
   Genes: cluster_1936
   KEGG R08715

980. nicotinamidase (R1631), EC 3.5.1.19
   H2O + nicotinamide <-> nicotinate + NH3  (extracellular)
   Genes: cluster_14003

981. Succinate dehydrogenase (R339), EC 1.3.99.1
   FAD + Undecanoyl-CoA -> FADH2 + Undec-2-enoyl-CoA  (peroxisome)
   Genes: cluster_5565 or cluster_7128

982. enoyl-CoA hydratase (R572), EC 4.2.1.17
   H2O + Undec-2-enoyl-CoA <-> 3-hydroxyundecanoyl-CoA  (peroxisome)
   Genes: cluster_12351

983. Non enzymatic reaction (R375)
   threo-3-methyl-L-aspartate -> NH3 + mesaconate  (cytoplasm)
   Genes: cluster_8712

984. Non enzymatic reaction (R376)
   threo-3-methyl-L-aspartate -> NH3 + mesaconate  (peroxisome)
   Genes: cluster_8712

985. Succinate dehydrogenase (R342), EC 1.3.99.1
   FAD + Pentadecanoyl-CoA -> FADH2 + Pentadec-2-enoyl-CoA  (peroxisome)
   Genes: cluster_5565 or cluster_7128

986. Fructose-2,6-bisphosphatase (R1244), EC 3.1.3.11
   H2O + Pentadec-2-enoyl-CoA <-> 3-hydroxypentadecanoyl-CoA  (peroxisome)
   Genes: cluster_12351

987. Xylulose-5-phosphate phosphoketolase (R1798), EC 4.1.2.9
   phosphate + D-xylulose 5-phosphate -> H2O + acetyl phosphate + D-glyceraldehyde 3-phosphate  (nucleus)
   Genes: cluster_2318

988. Ceramide synthase (R2997), EC 2.3.1.24
   acyl-CoA [endoplasmic_reticulum] + phytosphingosine [endoplasmic_reticulum] -> coenzyme A [endoplasmic_reticulum] + Dihydroceramide [endoplasmic_reticulum]  (endoplasmic_reticulum)
   Genes: cluster_8054

989. Xylan 1,4-beta-xylosidase (R2102), EC 3.2.1.37
   2 H2O + xylans -> 4 B00001 + B00002 + 2 D-xylose  (nucleus)
   Genes: cluster_11110

990. Xylan 1,4-beta-xylosidase (R2103), EC 3.2.1.37
   2 H2O + xylans -> 4 B00001 + B00002 + 2 D-xylose  (cytoplasm)
   Genes: cluster_11110

991. Ceramide synthase (R2998), EC 2.3.1.24
   phytosphingosine [endoplasmic_reticulum] + C26-fatty acid-CoA [endoplasmic_reticulum] -> coenzyme A [endoplasmic_reticulum] + Dihydroceramide [endoplasmic_reticulum]  (endoplasmic_reticulum)
   Genes: cluster_8054

992. 5-formyltetrahydrofolate deformylase (R1692), EC 3.5.1.10
   H2O + 10-Formyltetrahydrofolate -> tetrahydrofolate + formate  (cytoplasm)
   Genes: cluster_12284

993. 5-formyltetrahydrofolate deformylase (R1693), EC 3.5.1.10
   H2O + 10-Formyltetrahydrofolate -> tetrahydrofolate + formate  (mitochondrion)
   Genes: cluster_12284

994. Formate oxidase (R1265), EC 1.2.1.2
   oxygen + formate -> CO2 + H2O2  (mitochondrion)
   Genes: cluster_8628

995. Fructose-2,6-bisphosphatase (R1218), EC 3.1.3.11
   H2O + 2-Methylbut-2-enoyl-CoA -> 3-hydroxy-2-methylpropanoyl-CoA  (cytoplasm)
   Genes: cluster_12351

996. Fructose-2,6-bisphosphatase (R1219), EC 3.1.3.11
   H2O + 2-Methylbut-2-enoyl-CoA -> 3-hydroxy-2-methylpropanoyl-CoA  (peroxisome)
   Genes: cluster_12351

997. 2-octaprenyl-3-methyl-6-methoxy-1,4-benzoquinol hydroxylase (R2638), EC 1.14.13.-
   NADPH [endoplasmic_reticulum] + oxygen [endoplasmic_reticulum] + Dihydro-O-methylsterigmatocystin [endoplasmic_reticulum] -> H2O [endoplasmic_reticulum] + NADP(+) [endoplasmic_reticulum] + Aflatoxin B2 [endoplasmic_reticulum]  (endoplasmic_reticulum)
   Genes: cluster_5783

998. Acyl-CoA synthetase (R638), EC 6.2.1.3
   ATP + CoA + hexanoate -> diphosphate + AMP + hexanoyl-CoA  (cytoplasm)
   Genes: cluster_4700

999. Acyl-CoA synthetase (R639), EC 6.2.1.3
   ATP + CoA + hexanoate -> AMP + diphosphate + hexanoyl-CoA  (mitochondrion)
   Genes: cluster_4700

1000. Mannose-1-phosphate guanylyltransferase (R1499), EC 2.7.7.13
   GDP-mannose [endoplasmic_reticulum] + inositol-P-ceramide B (C26) [endoplasmic_reticulum] -> Mannose-inositol-P-ceramide [endoplasmic_reticulum]  (endoplasmic_reticulum)
   Genes: cluster_10265

1001. Mannose-1-phosphate guanylyltransferase (R1506), EC 2.7.7.13
   GDP-mannose [endoplasmic_reticulum] + Mannose-inositol-P-ceramide [endoplasmic_reticulum] -> GDP [endoplasmic_reticulum] + Di-mannosyl-inositol-P-ceramide [endoplasmic_reticulum]  (endoplasmic_reticulum)
   Genes: cluster_10265 or cluster_10793

1002. UTP-hexose-1-phosphate uridylyltransferase (UDP-galactose pyrophosphorylase) (R854), EC 2.7.7.10
   UDP-D-galactose [endoplasmic_reticulum] + Di-mannosyl-inositol-P-ceramide [endoplasmic_reticulum] -> UDP [endoplasmic_reticulum] + Galactosyl-Dimannosyl-inositol-P-ceramide [endoplasmic_reticulum]  (endoplasmic_reticulum)
   Genes: cluster_6969

1003. UTP-hexose-1-phosphate uridylyltransferase (UDP-galactose pyrophosphorylase) (R851), EC 2.7.7.10
   UDP-D-galactose [endoplasmic_reticulum] + Galactosyl-Dimannosyl-inositol-P-ceramide [endoplasmic_reticulum] -> UDP [endoplasmic_reticulum] + Digalactosyl-dimannosyl-inositol-P-ceramide [endoplasmic_reticulum]  (endoplasmic_reticulum)
   Genes: cluster_6969

1004. UTP-hexose-1-phosphate uridylyltransferase (UDP-galactose pyrophosphorylase) (R853), EC 2.7.7.10
   UDP-D-galactose [endoplasmic_reticulum] + Digalactosyl-dimannosyl-inositol-P-ceramide [endoplasmic_reticulum] -> UDP [endoplasmic_reticulum] + Trigalactosyldimannosylinositol-P-ceramide [endoplasmic_reticulum]  (endoplasmic_reticulum)
   Genes: cluster_6969

1005. Phenylacetate-CoA ligase (R245), EC 6.2.1.30
   CoA + ATP + phenylacetate <-> AMP + diphosphate + phenylacetyl-CoA  (peroxisome)
   Genes: cluster_1154 or cluster_5097 or cluster_5248

1006. Phenylacetate-CoA ligase (R246), EC 6.2.1.30
   ATP + CoA + phenylacetate <-> AMP + diphosphate + phenylacetyl-CoA  (mitochondrion)
   Genes: cluster_1154 or cluster_5097 or cluster_5248

1007. Citrate synthase (citA) (R344), EC 2.3.3.1
   CoA + 3-oxononadecanoyl-CoA -> acetyl-CoA + Heptadecanoyl-CoA  (mitochondrion)
   Genes: cluster_2664 or cluster_3646

1008. Succinate dehydrogenase (R345), EC 1.3.99.1
   FAD + Heptadecanoyl-CoA -> FADH2 + Heptadec-2-enoyl-CoA  (mitochondrion)
   Genes: cluster_5565 or cluster_7128

1009. Sterol 14-demethylase (R2540), EC 1.14.13.70
   oxygen + FADH2 + lanosterol -> FAD + 4,4-dimethylcholesta-8,14,24-trienol[c]  (nucleus)
   Genes: cluster_4065

1010. Sterol 14-demethylase (R2541), EC 1.14.13.70
   lanosterol + oxygen + FADH2 -> FAD + 4,4-dimethylcholesta-8,14,24-trienol[c]  (cytoplasm)
   Genes: cluster_4065

1011. Phosphatidylethanolamine N-methyltransferase (R1070), EC 2.1.1.17
   S-adenosyl-L-methionine + Phosphatidylethanolamine used for phosphatidylcholine -> S-adenosyl-L-homocysteine + phosphatidyl-N-methylethanolamine  (mitochondrion)
   Genes: cluster_727

1012. Phosphatidylinositol synthase (R1377), EC 2.7.8.11
   Ceramide II + 1-phosphatidyl-1D-myo-inositol -> inositol-P-ceramide B (C26)  (mitochondrion)
   Genes: cluster_8127

1013. Putrescine aminopropyltransferase (R209), EC 2.5.1.16
   2 S-adenosyl-L-methionine + 5 putrescine -> 4 H2O + 2 5'-S-methyl-5'-thioadenosine + 4 spermidine  (nucleus)
   Genes: cluster_11540

1014. polyamine oxidase (R32), EC 1.5.3.14, 1.5.3.16, 1.5.3.-
   H2O + oxygen + spermidine -> H2O2 + trimethylenediamine + 4-aminobutanal  (nucleus)
   Genes: cluster_5467

1015. Diamine transaminase (R2012), EC 2.6.1.29
   acetyl-CoA + spermidine -> CoA + N1-acetylspermidine  (nucleus)
   Genes: cluster_6703

1016. 2-octaprenyl-3-methyl-6-methoxy-1,4-benzoquinol hydroxylase (R2641), EC 1.14.13.-
   NADPH [endoplasmic_reticulum] + oxygen [endoplasmic_reticulum] + Dihydro-O-methylsterigmatocystin [endoplasmic_reticulum] -> H2O [endoplasmic_reticulum] + NADP(+) [endoplasmic_reticulum] + Aflatoxin G2 [endoplasmic_reticulum]  (endoplasmic_reticulum)
   Genes: cluster_5073

1017. Non enzymatic reaction (R377)
   H2 ->  (mitochondrion)
   Genes: cluster_2159

1018. Fructose-2,6-bisphosphatase (R1229), EC 3.1.3.11
   H2O + Creatinine -> NH3 + N-Methylhydantoin  (cytoplasm)
   Genes: cluster_16766

1019. beta-mannanase (R1500), EC 3.2.1.78
   mannan -> D-Mannose  (extracellular)
   Genes: cluster_1881 or cluster_3976 or cluster_6299

1020. beta-mannanase (R1501), EC 3.2.1.78
   mannan -> D-Mannose  (mitochondrion)
   Genes: cluster_1881 or cluster_3976 or cluster_6299

1021. Glycerol 3-phosphate phosphatase (R1001), EC 3.1.3.21
   H2O + sn-glycerol 3-phosphate -> phosphate + glycerol  (cytoplasm)
   Genes: cluster_14018

1022. Squalene synthase (R642), EC 5.4.99.17
   squalene <-> Diploptene  (cytoplasm)
   Genes: cluster_3419

1023. Squalene synthase (R643), EC 5.4.99.17
   squalene <-> Diploptene  (peroxisome)
   Genes: cluster_3419

1024. Choline dehydrogenase (R1134), EC 1.1.99.1
   FAD + choline -> FADH2 + betaine aldehyde  (cytoplasm)
   Genes: cluster_19052

1025. Ureidoglycolate hydrolase (R1664), EC 4.3.2.3
   (-)-ureidoglycolate -> glyoxylate + urea  (cytoplasm)
   Genes: cluster_12098

1026. Ureidoglycolate hydrolase (R1665), EC 4.3.2.3
   (-)-ureidoglycolate -> glyoxylate + urea  (peroxisome)
   Genes: cluster_12098

1027. catechol 1,2-dioxygenase (R2902), EC 1.13.11.1
   cis,cis-Muconate <-> 2,5-Dihydro-5-oxofuran-2-acetate  (extracellular)
   Genes: cluster_9093

1028. Asparagine synthase (R66), EC 6.3.5.4
   ATP + L-aspartate + tRNA(Asp) <-> diphosphate + AMP + L-aspartyl-tRNA(Asp)  (cytoplasm)
   Genes: cluster_5206

1029. Pyruvate carboxylase (pyc) (R1231), EC 6.4.1.1
   Carbonic acid <-> CO2 + H2O  (cytoplasm)
   Genes: cluster_12439 or cluster_14290 or cluster_15725 or cluster_16224

1030. Pyruvate carboxylase (pyc) (R1232), EC 6.4.1.1
   Carbonic acid <-> CO2 + H2O  (mitochondrion)
   Genes: cluster_12439 or cluster_14290 or cluster_15725 or cluster_16224

1031. Acyl-CoA synthetase (R646), EC 6.2.1.3
   ATP + CoA + Tetradecenoate -> AMP + diphosphate + trans-tetradec-2-enoyl-CoA  (mitochondrion)
   Genes: cluster_4700

1032. B-hydroxyacyl-CoA dehydratase (trans-tetradec-2-enoyl-CoA) (R739), EC 4.2.1.134
   (S)-3-hydroxytetradecanoyl-CoA <-> H2O + trans-tetradec-2-enoyl-CoA  (mitochondrion)
   Genes: cluster_13701

1033. Aspartyl-tRNA synthetase (R68), EC 6.1.1.12
   ATP + L-aspartate + transfer RNA -> diphosphate + AMP + L-aspartyl-tRNA(Asp)  (cytoplasm)
   Genes: cluster_1600

1034. Pyruvate carboxylase (pyc) (R1233), EC 6.4.1.1
   ATP + phosphate <-> ADP + (Phosphate)n  (cytoplasm)
   Genes: cluster_259

1035. Succinate dehydrogenase (R347), EC 1.3.99.1
   FAD + Heptadecanoyl-CoA -> FADH2 + Heptadec-2-enoyl-CoA  (peroxisome)
   Genes: cluster_5565 or cluster_7128

1036. Fructose-2,6-bisphosphatase (R1200), EC 3.1.3.11
   H2O + Heptadec-2-enoyl-CoA <-> 3-hydroxyheptadecanoyl-CoA  (peroxisome)
   Genes: cluster_12351

1037. stearoyl-CoA 9-desaturase (R647), EC 1.14.19.1
   NADH + oxygen + Octadecenoyl-[acp] -> 2 H2O + NAD(+) + Linolenoyl-[acp]  (cytoplasm)
   Genes: cluster_7446 or cluster_8833

1038. Acetyl coenzyme A-acyl-carrier-protein transacylase (R606), EC 3.1.2.14
   H2O + Linolenoyl-[acp] -> linoleate + Acyl-carrier protein  (cytoplasm)

1039. D-mandelate dehydrogenase (R2903)
   (S)-mandelate <-> (R)-mandelate  (mitochondrion)
   Genes: cluster_8446

1040. polyamine oxidase (R33), EC 1.5.3.14, 1.5.3.16, 1.5.3.-
   H2O + oxygen + spermidine -> H2O2 + 4-aminobutanal + trimethylenediamine  (cytoplasm)
   Genes: cluster_5467

1041. polyamine oxidase (R34), EC 1.5.3.14, 1.5.3.16, 1.5.3.-
   H2O + oxygen + spermidine -> H2O2 + trimethylenediamine + 4-aminobutanal  (extracellular)
   Genes: cluster_5467

1042. sulfate adenylyltransferase (ADP) (R461), EC 2.7.7.5
   sulfate + ADP <-> phosphate + 5'-adenylyl sulfate  (extracellular)
   Genes: cluster_8400

1043. Sterol C-22 desaturase (R2542), EC 1.14.14.-
   NADPH + oxygen + 5,7,24(28)-ergostatrienol -> NADP(+) + ergosta-5,7,22,24(28)-tetraen-3beta-ol  (cytoplasm)
   Genes: cluster_5359

1044. Propanoate:CoA ligase (AMP-forming) (R2165), EC 6.2.1.1, 6.2.1.17
   CoA + ATP + Long-chain carboxylate <-> AMP + diphosphate + acyl-CoA  (peroxisome)
   Genes: cluster_5097

1045. Propanoate:CoA ligase (AMP-forming) (R2166), EC 6.2.1.1, 6.2.1.17
   ATP + tRNA(Met) + selenomethionine -> AMP + diphosphate + Selenomethionyl-tRNA(Met)  (nucleus)
   Genes: cluster_3687 or cluster_4689

1046. Propanoate:CoA ligase (AMP-forming) (R2167), EC 6.2.1.1, 6.2.1.17
   ATP + selenomethionine + tRNA(Met) -> diphosphate + AMP + Selenomethionyl-tRNA(Met)  (cytoplasm)
   Genes: cluster_3687 or cluster_4689

1047. Propanoate:CoA ligase (AMP-forming) (R2168), EC 6.2.1.1, 6.2.1.17
   ATP + tRNA(Met) + selenomethionine -> AMP + diphosphate + Selenomethionyl-tRNA(Met)  (mitochondrion)
   Genes: cluster_3687 or cluster_4689

1048. Succinate dehydrogenase (R348), EC 1.3.99.1
   FAD + Eicosanoyl-CoA -> FADH2 + Eicos-2-enoyl-CoA  (mitochondrion)
   Genes: cluster_5565 or cluster_7128

1049. Prolyl-tRNA synthetase (R215), EC 6.1.1.15
   ATP + L-proline + transfer RNA -> diphosphate + AMP + L-Prolyl-tRNA(Pro)  (cytoplasm)
   Genes: cluster_4022

1050. UTP-hexose-1-phosphate uridylyltransferase (UDP-galactose pyrophosphorylase) (R852), EC 2.7.7.10
   UDP-glucose -> UDP + Nigeran (alpha-1,3-Glucose-alpha-1,4-Glucose)  (extracellular)
   Genes: cluster_107

1051. 3-oxoacyl-[acyl-carrier-protein] synthase (R650), EC 2.3.1.41
   Malonyl-[acyl-carrier protein] + Heptanoyl-[acp] -> CO2 + Acyl-carrier protein + 3-oxononanoyl-[acp]  (nucleus)
   Genes: cluster_7640

1052. Kynurenine 3-monooxygenase (R1998), EC 1.14.13.9
   NADPH + oxygen + L-Kynurenine -> NADP(+) + H2O + 3-hydroxykynurenine  (cytoplasm)
   Genes: cluster_3009

1053. Kynureninase (R1938), EC 3.7.1.3
   H2O + 3-hydroxykynurenine -> L-alanine + 3-hydroxyanthranilate  (cytoplasm)
   Genes: cluster_6477 or cluster_7478

1054. Steryl-ester acylhydrolase (R652), EC 3.1.1.13
   14 H2O [lipid_particle] + 4 ergosterol ester [lipid_particle] -> palmitate [lipid_particle] + 2 1,2-Diacyl-sn-glycerol [lipid_particle] + (9Z)-Octadecenoic acid [lipid_particle] + 2 stearate [lipid_particle] + linoleate [lipid_particle] + (9Z,12Z,15Z)-Octadecatrienoic acid [lipid_particle]  (lipid_particle)
   Genes: cluster_2482 or cluster_7396
   Rhea 10103; KEGG R02115

1055. Steryl-ester acylhydrolase (R653), EC 3.1.1.13
   14 H2O [lipid_particle] + 4 Episterol ester [lipid_particle] -> palmitate [lipid_particle] + 2 1,2-Diacyl-sn-glycerol [lipid_particle] + (9Z)-Octadecenoic acid [lipid_particle] + stearate [lipid_particle] + 2 linoleate [lipid_particle] + (9Z,12Z,15Z)-Octadecatrienoic acid [lipid_particle]  (lipid_particle)
   Genes: cluster_2482 or cluster_7396
   Rhea 10103; KEGG R02115

1056. 3-oxoacyl-[acyl-carrier-protein] synthase (R654), EC 2.3.1.41
   Malonyl-[acyl-carrier protein] + Pentanoyl-[acp] -> CO2 + Acyl-carrier protein + 3-oxoheptanoyl-[acp]  (nucleus)
   Genes: cluster_7640

1057. Steryl-ester acylhydrolase (R656), EC 3.1.1.13
   10 H2O [lipid_particle] + 6 fecosterol ester [lipid_particle] -> 2 palmitate [lipid_particle] + 2 1,2-Diacyl-sn-glycerol [lipid_particle] + (9Z)-Octadecenoic acid [lipid_particle] + 4 stearate [lipid_particle] + linoleate [lipid_particle] + (9Z,12Z,15Z)-Octadecatrienoic acid [lipid_particle] + 2 B00002 [lipid_particle]  (lipid_particle)
   Genes: cluster_2482 or cluster_7396
   Rhea 10103; KEGG R02115

1058. Steryl-ester acylhydrolase (R657), EC 3.1.1.13
   3 Lanosterol ester [lipid_particle] -> palmitate [lipid_particle] + 1,2-Diacyl-sn-glycerol [lipid_particle] + (9Z)-Octadecenoic acid [lipid_particle] + stearate [lipid_particle] + linoleate [lipid_particle] + (9Z,12Z,15Z)-Octadecatrienoic acid [lipid_particle] + B00002 [lipid_particle]  (lipid_particle)
   Genes: cluster_2482 or cluster_7396
   Rhea 10103; KEGG R02115

1059. 3-oxoacyl-[acyl-carrier-protein] synthase (R658), EC 2.3.1.41
   Malonyl-[acyl-carrier protein] + Tridecanoyl-[acp] -> CO2 + Acyl-carrier protein + 3-oxopentadecanoyl-[acp]  (nucleus)
   Genes: cluster_7640

1060. Succinate dehydrogenase (R353), EC 1.3.99.1
   FAD + Nonadecanoyl-CoA -> FADH2 + Nonadec-2-enoyl-CoA  (mitochondrion)
   Genes: cluster_5565 or cluster_7128

1061. Succinate dehydrogenase (R354), EC 1.3.99.1
   FAD + Nonadecanoyl-CoA -> FADH2 + Nonadec-2-enoyl-CoA  (cytoplasm)
   Genes: cluster_5565 or cluster_7128

1062. Fructose-2,6-bisphosphatase (R1191), EC 3.1.3.11
   H2O + Nonadec-2-enoyl-CoA <-> 3-hydroxynonadecanoyl-CoA  (cytoplasm)
   Genes: cluster_12351

1063. Succinate dehydrogenase (R355), EC 1.3.99.1
   FAD + Nonadecanoyl-CoA -> FADH2 + Nonadec-2-enoyl-CoA  (peroxisome)
   Genes: cluster_5565 or cluster_7128

1064. Fructose-2,6-bisphosphatase (R1192), EC 3.1.3.11
   H2O + Nonadec-2-enoyl-CoA <-> 3-hydroxynonadecanoyl-CoA  (peroxisome)
   Genes: cluster_12351

1065. S-adenosyl-L-methionine:uroporphyrin-III C-methyltransferase (R2129), EC 2.1.1.107
   sirohydrochlorin -> siroheme  (cytoplasm)
   Genes: cluster_14092

1066. Sarcosine oxidase (R1137), EC 1.5.3.1
   H2O + sarcosine + Electron-transferring flavoprotein -> glycine + Reduced electron-transferring flavoprotein + formaldehyde  (extracellular)
   Genes: cluster_8030

1067. Triacylglycerol lipase (R1004), EC 3.1.1.3
   H2O + Triacylglycerol -> Diacylglycerol + 0.0081 Pentadecanoyl-[acp] + 0.0821 Dodecanoyl-[acyl-carrier protein] + 0.0444 Tetradecanoyl-[acp] + 0.0407 trans-Tetradec-2-enoyl-[acp] + 0.5161 Hexadecanoyl-[acp] + 0.0681 Hexadecenoyl-[acp] + 0.0276 Hexadecadienoyl-[acp] + 0.0039 Heptadecanoyl-[acp] + 0.086 Octadecanoyl-[acyl-carrier protein] + 1.2429 Octadecenoyl-[acp] + 1.1921 Linolenoyl-[acp] + 0.02 Eicosanoyl-[acp]  (extracellular)
   Genes: cluster_11949

1068. CMP glycosylase (R2359), EC 3.2.2.10
   CMP -> D-ribose 5-phosphate + cytosine  (mitochondrion)
   Genes: cluster_8222

1069. Mannose-1-phosphate guanylyltransferase (R1507), EC 2.7.7.13
   GDP-mannose [endoplasmic_reticulum] + inositol-P-ceramide B (C26) [endoplasmic_reticulum] -> Mannose-inositol-P-ceramide [endoplasmic_reticulum] + GDP [endoplasmic_reticulum]  (endoplasmic_reticulum)
   Genes: cluster_10265 or cluster_10793

1070. Fructose-2,6-bisphosphatase (R1240), EC 3.1.3.11
   H2O + 2-Methylbut-2-enoyl-CoA -> 2-methyl-2-hydroxybutyryl-CoA  (cytoplasm)
   Genes: cluster_12351

1071. Fructose-2,6-bisphosphatase (R1241), EC 3.1.3.11
   H2O + 2-Methylbut-2-enoyl-CoA -> 2-methyl-2-hydroxybutyryl-CoA  (peroxisome)
   Genes: cluster_12351

1072. Glucose 6-phosphate 1-dehydrogenase (gsdA) (R1815), EC 1.1.1.49
   NADPH + Ergosta-5,7,22,24-tetraenol -> NADP(+) + ergosterol  (peroxisome)
   Genes: cluster_2212

1073. Propanoate:CoA ligase (AMP-forming) (R2170), EC 6.2.1.1, 6.2.1.17
   ATP + CoA + octanoate -> AMP + diphosphate + octanoyl-CoA  (mitochondrion)
   Genes: cluster_4700

1074. Pyridoxamine phosphate oxidase (R2758), EC 1.4.3.5
   H2O + oxygen + pyridoxal <-> H2O2 + pyridoxine  (nucleus)
   Genes: cluster_13821

1075. Pyridoxamine phosphate oxidase (R2759), EC 1.4.3.5
   H2O + oxygen + pyridoxal <-> H2O2 + pyridoxine  (cytoplasm)
   Genes: cluster_13821

1076. purine nucleosidase (R2284), EC 3.2.2.1
   H2O + IMP -> hypoxanthine + D-ribose 5-phosphate  (mitochondrion)
   Genes: cluster_6145

1077. Fructose-2,6-bisphosphatase (R1245), EC 3.1.3.11
   H2O + [a protein]-serine phosphate <-> phosphate + [Protein]-L-serine  (nucleus)
   Genes: cluster_10866 or cluster_3790 or cluster_6201

1078. Fructose-2,6-bisphosphatase (R1246), EC 3.1.3.11
   H2O + [a protein]-serine phosphate <-> phosphate + [Protein]-L-serine  (cytoplasm)
   Genes: cluster_10866 or cluster_3790 or cluster_6201

1079. Propanoate:CoA ligase (AMP-forming) (R2172), EC 6.2.1.1, 6.2.1.17
   ATP + CoA + Higher fatty acid <-> AMP + diphosphate + long-chain acyl-CoAs  (mitochondrion)
   Genes: cluster_5986

1080. Fructose-6-phosphate phosphoketolase (R1820), EC 4.1.2.22
   phosphate + beta-D-fructofuranose 6-phosphate -> H2O + acetyl phosphate + D-erythrose 4-phosphate  (nucleus)
   Genes: cluster_2318 or cluster_2338

1081. Fructose-6-phosphate phosphoketolase (R1821), EC 4.1.2.22
   phosphate + beta-D-fructofuranose 6-phosphate -> H2O + D-erythrose 4-phosphate + acetyl phosphate  (cytoplasm)
   Genes: cluster_2318 or cluster_2338

1082. Fructose-6-phosphate phosphoketolase (R1822), EC 4.1.2.22
   beta-D-fructofuranose 6-phosphate + phosphate -> H2O + acetyl phosphate + D-erythrose 4-phosphate  (peroxisome)
   Genes: cluster_2318 or cluster_2338

1083. Glucose 6-phosphate 1-dehydrogenase (gsdA) (R1824), EC 1.1.1.49
   NADPH [endoplasmic_reticulum] + Norsolorinic acid [endoplasmic_reticulum] -> NADP(+) [endoplasmic_reticulum] + Averantin [endoplasmic_reticulum]  (endoplasmic_reticulum)
   Genes: cluster_12764 or cluster_16350

1084. 2-Aminomuconate-reductase (R2005), EC 1.5.1.-
   NADPH [endoplasmic_reticulum] + 2-aminomuconate [endoplasmic_reticulum] -> NADP(+) [endoplasmic_reticulum] + 2-Oxoadipate [endoplasmic_reticulum] + NH3 [endoplasmic_reticulum]  (endoplasmic_reticulum)
   Genes: cluster_4206

1085. Pyruvate carboxylase (pyc) (R1247), EC 6.4.1.1
   Phosphatidylserine used for phosphatidylcholine -> CO2 + Phosphatidylethanolamine used for phosphatidylcholine  (nucleus)
   Genes: cluster_1145 or cluster_3958 or cluster_7646

1086. Pyruvate carboxylase (pyc) (R1248), EC 6.4.1.1
   Phosphatidylserine used for phosphatidylcholine -> CO2 + Phosphatidylethanolamine used for phosphatidylcholine  (cytoplasm)
   Genes: cluster_1145 or cluster_3958 or cluster_7646

1087. Choline dehydrogenase (R1139), EC 1.1.99.1
   choline + FAD -> betaine aldehyde + FADH2  (extracellular)
   Genes: cluster_1356 or cluster_3710 or cluster_4123 or cluster_4364 or cluster_4572

1088. Phosphatidylinositol synthase (R1382), EC 2.7.8.11
   1-phosphatidyl-1D-myo-inositol + Mannose-inositol-P-ceramide -> Inositol-mannose-P-inositol-P-ceramide  (mitochondrion)
   Genes: cluster_8127

1089. Amine oxidase (AO-I and AO-II) (R2999), EC 1.4.3.6
   H2O + oxygen + Benzamide <-> NH3 + H2O2 + benzaldehyde  (nucleus)
   Genes: cluster_6876

1090. Threonyl tRNA synthetase (R1144), EC 6.1.1.3
   ATP + L-threonine + transfer RNA -> AMP + diphosphate + L-threonyl-tRNA(Thr)  (mitochondrion)
   Genes: cluster_834

1091. Glycerol-3-phosphate acyltransferase (R1079), EC 2.3.1.15
   phosphatidylcholine -> 0.044 myristate + 0.224 palmitate + 0.039 palmitoleate + 0.068 stearate + 0.131 (9Z)-Octadecenoic acid + 0.308 linoleate + 0.01 laurate + 0.012 icosanoate + 0.077 Tetradecenoate + 0.018 Hexadecadienoate + 0.048 Heptadecanoate + 0.021 Octadecatrienoate + Lysophosphatidylcholine  (cytoplasm)
   Genes: cluster_13187 or cluster_3496

1092. Non enzymatic reaction (R378)
   ergosterol [endoplasmic_reticulum] + 1,2-diacyl-sn-glycerol 3-phosphate (for Sterolesters) [endoplasmic_reticulum] -> ergosterol ester [endoplasmic_reticulum] + Monoacylglycerol-3-phosphate (for Sterolesters) [endoplasmic_reticulum]  (endoplasmic_reticulum)
   Genes: cluster_4942

1093. HNRNP arginine N-methyltransferase (R1320), EC 2.1.1.-
   S-adenosyl-L-methionine + L-histidine -> S-adenosyl-L-homocysteine + N(pi)-methyl-L-histidine  (nucleus)
   Genes: cluster_4972

1094. 2-octaprenyl-3-methyl-6-methoxy-1,4-benzoquinol hydroxylase (R2646), EC 1.14.13.-
   oxygen + NADPH + averantin -> H2O + NADP(+) + 5-Hydroxyaverantin  (nucleus)
   Genes: cluster_4975 or cluster_5002